Menaquinone biosynthesis in Rhodanobacter thiooxydans

Class: Quinol/quinone metabolism. Proteins placed by automatic annotation (unreviewed entries).

Sub-pathway: menaquinol from 1,4-dihydroxy-2-naphthoate
Step 2 of 2: demethylmenaquinone methyltransferase (EC 2.1.1.163); 2-methoxy-6-polyprenyl-1,4-benzoquinol methylase (EC 2.1.1.201). Genes: ubiE (RHOFW104T7_07545, A0A154QK78)
  a 2-demethylmenaquinol + S-adenosyl-L-methionine = a menaquinol + S-adenosyl-L-homocysteine + H(+) [RHEA:42640]
  a 2-methoxy-6-(all-trans-polyprenyl)benzene-1,4-diol + S-adenosyl-L-methionine = a 5-methoxy-2-methyl-3-(all-trans-polyprenyl)benzene-1,4-diol + S-adenosyl-L-homocysteine + H(+) [RHEA:28286]
